EMBL GEMs Amycolatopsis benzoatilytica AK 16 65: Lipids
Organism: Amycolatopsis benzoatilytica AK 16 65
6 reactions and 7 genes.
The model file names no subsystems; reactions are grouped by the subsystem or pathway that their identifiers have in BiGG, VMH, KEGG or MetaCyc, so a group may be only a fragment of its pathway.

1. Acetyl CoA C acyltransferase  decanoyl CoA (ACACT5r_1), EC 2.3.1.16
   Acetyl-CoA + Decanoyl CoA <=> 3-Oxododecanoyl-CoA + CoA  (cytosol)
   Genes: WP_020664890.1

2. Acetyl CoA C acyltransferase  dodecanoyl CoA (ACACT6r_1)
   Acetyl-CoA + Dodecanoyl CoA n C120CoA <=> 3-Oxotetradecanoyl-CoA + CoA  (cytosol)
   Genes: WP_020664890.1

3. Acyl CoA dehydrogenase  2 methylbutnoyl CoA (ACOAD20), EC 1.3.99.2
   O2 + 2 2-Methylbutanoyl-CoA => 2 H2O + 2 Trans-2-Methylbut-2-enoyl-CoA  (cytosol)
   Genes: WP_020664434.1 or WP_020665052.1

4. Acyl CoA dehydrogenase  decanoyl CoA (ACOAD4_1), EC 1.1.1, 1.3.99.3
   NAD+ + Decanoyl CoA <=> Trans-Dec-2-enoyl-CoA + H+ + NADH  (cytosol)
   Genes: WP_020658482.1 or WP_020664521.1

5. Acyl CoA dehydrogenase  dodecanoyl CoA (ACOAD5_1)
   NAD+ + Dodecanoyl CoA n C120CoA <=> H+ + NADH + Trans Dodec 2 enoyl CoA  (cytosol)
   Genes: WP_020658482.1 or WP_020664521.1

6. B-ketoacyl synthetase (n-C14:0) (KAS2), EC 2.3.1.41
   Acetyl-CoA + 17 H+ + 6 Malonyl-CoA + 12 NADPH => 6 CO2 + 7 CoA + 5 H2O + 12 NADP+ + Tetradecanoate (n-C14:0)  (cytosol)
   Genes: WP_020657369.1 and WP_027927710.1